451644.16 (emmamglass/ProbioticsAndWomensHealth): Caprolactam degradation
Organism: Mycolicibacterium senegalense
6 reactions and 39 genes.
The model file names no subsystems; reactions are grouped by the subsystem or pathway that their identifiers have in BiGG, VMH, KEGG or MetaCyc, so a group may be only a fragment of its pathway.
Identifiers like mshg:MSG_00343 are KEGG genes, often of other species, which seem to stand in for this genome's matching genes.

1. Cyclohexanone,Nadph:Oxygen Oxidoreductase (6-Hydroxylating 1,2-Lactonizing) (rxn01598_c), EC 1.14.13.22
   Cyclohexanone + NADPH + O2 + H+ -> 2-Oxepanone + H2O + NADP  (cytosol)
   Genes: mbb:BCG_1454c or mshg:MSG_00343 or mfj:MFLOJ_28280 or myv:G155_12075 or bju:BJ6T_68290 or scl:sce4944 or myv:G155_06310 or aci:ACIAD2339 or rha:RHA1_ro09035

2. epsilon-Caprolactone lactonohydrolase (rxn02663_c), EC 3.1.1.-, 3.1.1.17
   2-Oxepanone + H2O -> 6-Hydroxyhexanoate + H+  (cytosol)
   Genes: rhu:A3Q40_02276 or span:AWL63_23800 or mrm:A7982_00310 or halg:HUG10_07195 or lmoi:VV02_16325 or lmoi:VV02_08280 or mfj:MFLOJ_45320 or geo:Geob_2048 or mid:MIP_04719 or pre:PCA10_22420 or mmal:CKJ54_10500 or brc:BCCGELA001_30945 or mft:XA26_49440 or mgk:FSB76_22210 or kphy:AOZ06_24390 or pmob:HG718_09215 or myv:G155_10735 or samy:DB32_005108

3. rxn04472 (rxn04472_c), EC 1.14.13.22
   2-Hydroxycyclohexan-1-one + NADPH + O2 + H+ -> 1-Oxa-2-oxo-3-hydroxycycloheptane + H2O + NADP  (cytosol)
   Genes: mbb:BCG_1454c or mshg:MSG_00343 or mfj:MFLOJ_28280 or myv:G155_12075 or bju:BJ6T_68290 or scl:sce4944 or myv:G155_06310 or aci:ACIAD2339 or rha:RHA1_ro09035

4. rxn04754 (rxn04754_c), EC 1.14.15.-
   Cyclohexane + NADH + O2 + H+ -> Hexalin + H2O + NAD  (cytosol)
   Genes: amyc:CU254_34530 or mdx:BTO20_03125 or mft:XA26_18780

5. dicarboxylate acyl-coa dehydrogenase (c6:0) (rxn04752_c), EC 1.3.99.-
   FADH2 + 5-Carboxy-2-pentenoyl-CoA -> Adipyl-CoA + FAD  (cytosol)
   Genes: axe:P40_09680 or mdx:BTO20_24260 or pseb:EOK75_18800 or del:DelCs14_5351 or adi:B5T_01683

6. N-cyclohexylformamide hydro-lyase (rxn04023_c), EC 4.2.1.103
   N-Cyclohexylformamide + H+ <-> Cyclohexyl isocyanide + H2O  (cytosol)
   Genes: lrz:BJI69_17595 or mcht:MCHIJ_02810 or miz:BAB75_05070 or tgr:Tgr7_1680